Starch and sucrose metabolism in Jutongia huaianensis
Subsystem of 2763668.3 (emmamglass/ProbioticsAndWomensHealth), a genome-scale metabolic model of Jutongia huaianensis. It holds 13 reactions and 20 genes.
The model file names no subsystems; reactions are grouped by the subsystem or pathway that their identifiers have in BiGG, VMH, KEGG or MetaCyc, so a group may be only a fragment of its pathway.
Identifiers like ehl:EHLA_0191 are KEGG genes, often of other species, which seem to stand in for this genome's matching genes.

1. 1,4-alpha-D-Glucan:orthophosphate alpha-D-glucosyltransferase (rxn31426_c), EC 2.4.1.1
   Glucose-1-phosphate + Amylose ⇌ Starch + Phosphate  (cytosol)
   Genes: ehl:EHLA_0191 or cazo:G3A45_08005 or acel:acsn021_00320 or coo:CCU_15110 or cbol:CGC65_17940

2. D-Glucoside glucohydrolase (rxn06403_c), EC 3.2.1.21
   D-Glucoside + H2O ⇌ D-Glucose + ROH  (cytosol)
   Genes: rus:RBI_I01736 or cpy:Cphy_3329 or anr:Ana3638_22670

3. Cellobiose Glucohydrolase (rxn33580_c), EC 3.2.1.21
   CELB + H2O ⇌ 2 beta-D-Glucose  (cytosol)
   Genes: rus:RBI_I01736 or cpy:Cphy_3329 or anr:Ana3638_22670

4. Cellobiose:Phosphate Alpha-D-Glucosyltransferase (rxn15098_c), EC 2.4.1.20
   Glucose-1-phosphate + beta-D-Glucose → beta-Cellobiose + Phosphate  (cytosol)
   Genes: bfi:CIY_05430

5. maltose glucohydrolase (rxn32595_c), EC 3.2.1.20
   Maltose + H2O ⇌ 2 ALPHA-D-GLUCOSE  (cytosol)
   Genes: bpro:PMF13cell1_02494 or lrt:LRI_0935 or cpas:Clopa_3897

6. R06088 (rxn28256_c), EC 3.2.1.20, 3.2.1.26, 3.2.1.48
   H2O + Sucrose ⇌ ALPHA-D-GLUCOSE + FRUCTOSE  (cytosol)
   Genes: bpro:PMF13cell1_02494 or lrt:LRI_0935 or blab:EYS05_06365 or cpas:Clopa_3897

7. Hexokinase (rxn38344_c), EC 2.7.1.1, 2.7.1.4
   FRUCTOSE + ATP ⇌ ADP + H+ + 6-O-phosphonato-beta-D-fructofuranose  (cytosol)
   Genes: cthm:CFE_0367 or cew:EKH84_03135

8. R06212 (rxn15604_c), EC 2.7.1.69
   Sucrose + Protein N-pros-phosphohistidine ⇌ 6-Phosphosucrose + Protein histidine  (cytosol)
   Genes: bfi:CIY_20140

9. Beta-Fructofuranosidase (rxn30018_c), EC 3.2.1.26
   H2O + 6-Phosphosucrose ⇌ D-glucose-6-phosphate + D-Fructose  (cytosol)
   Genes: blab:EYS05_06365

10. UDPglucose:D-fructose-6-phosphate 2-alpha-D-glucosyltransferase (rxn00553_c), EC 2.4.1.14
   UDP-glucose + D-fructose-6-phosphate ⇌ 6-Phosphosucrose + UDP  (cytosol)

11. Adenosine Diphosphate Glucose Pyrophosphorylase (rxn19776_c), EC 2.7.7.27
   ATP + Glucose-1-phosphate → ADPglucose + PPi  (cytosol)
   Genes: blau:DQQ01_14075 or anr:Ana3638_06570

12. Ctp:Alpha-D-Glucose-1-Phosphate Cytidylyltransferase (rxn00702_c), EC 2.7.7.33
   CTP + Glucose-1-phosphate ⇌ CDP-glucose + PPi  (cytosol)
   Genes: pxv:FXF36_03215

13. beta-D-Glucose 1-phosphate 1,6-phosphomutase (rxn01967_c), EC 5.4.2.6
   beta-D-Glucose 1-phosphate ⇌ beta-D-Glucose 6-phosphate  (cytosol)
   Genes: cbei:LF65_01915